Nitrate reduction (denitrification) in Thiohalophilus thiocyanatoxydans

Class: Nitrogen metabolism. Proteins placed by automatic annotation (unreviewed entries).

Sub-pathway: dinitrogen from nitrate
Step 4 of 4: nitrous-oxide reductase (EC 1.7.2.4). Genes: nosZ (EDC23_2819, A0A4R8INK5)
  N2 + 2 Fe(III)-[cytochrome c] + H2O = nitrous oxide + 2 Fe(II)-[cytochrome c] + 2 H(+) [RHEA:43108]
